One subsystem of EMBL GEMs Photobacterium halotolerans DSM 18316, a genome-scale metabolic model of Photobacterium halotolerans DSM 18316: 90 reactions and 83 genes.
The model file names no subsystems; reactions are grouped by the subsystem or pathway that their identifiers have in BiGG, VMH, KEGG or MetaCyc, so a group may be only a fragment of its pathway.

1. Arabinose-5-phosphate isomerase, EC 5.3.1.13
   D-Ribulose 5-phosphate <-> D-Arabinose 5-phosphate  (cytosol)
   Genes: WP_027253708.1

2. Alpha-amylase
   1,4-alpha-D-glucan -> Maltohexaose  (cytosol)

3. Amylomaltase (maltohexaose), EC 2.4.1.25
   Maltose + Maltohexaose -> D-Glucose + Maltoheptaose  (cytosol)
   Genes: WP_027251554.1

4. Xylose isomerase, EC 5.3.1.5
   D-Glucose <-> D-Fructose  (cytosol)
   Genes: WP_027251188.1

5. Hexokinase (D-fructose:ATP), EC 2.7.1.4
   ATP + D-Fructose -> ADP + D-Fructose 6-phosphate + H+  (cytosol)
   Genes: WP_027250700.1 or WP_027250963.1

6. Mannitol-1-phosphate 5-dehydrogenase, EC 1.1.1.17
   D-Mannitol 1-phosphate + NAD+ <-> D-Fructose 6-phosphate + H+ + NADH  (cytosol)
   Genes: WP_027254110.1

7. Maltodextrin phosphorylase (maltoheptaose), EC 2.4.1.1
   Maltoheptaose + Phosphate <-> D-Glucose 1-phosphate + Maltohexaose  (cytosol)
   Genes: WP_081669208.1

8. Maltodextrin phosphorylase (maltopentaose), EC 2.4.1.1
   Maltopentaose + Phosphate <-> D-Glucose 1-phosphate + Maltotetraose  (cytosol)
   Genes: WP_081669208.1

9. Maltodextrin phosphorylase (maltohexaose), EC 2.4.1.1
   Maltohexaose + Phosphate <-> D-Glucose 1-phosphate + Maltopentaose  (cytosol)
   Genes: WP_081669208.1

10. Phosphoglucomutase, EC 5.4.2.5
   D-Glucose 1-phosphate <-> D-Glucose 6-phosphate  (cytosol)
   Genes: WP_027252127.1 or WP_027252638.1

11. UDPglucose--hexose-1-phosphate uridylyltransferase, EC 2.7.7.12
   Alpha-D-Galactose 1-phosphate + UDPglucose <-> D-Glucose 1-phosphate + UDPgalactose  (cytosol)
   Genes: WP_027252074.1

12. UDPglucose 4-epimerase, EC 5.1.3.2
   UDPglucose <-> UDPgalactose  (cytosol)
   Genes: WP_027251367.1 or WP_027254288.1

13. Amylomaltase (maltopentaose), EC 2.4.1.25
   Maltose + Maltopentaose -> D-Glucose + Maltohexaose  (cytosol)
   Genes: WP_027251554.1

14. Amylomaltase (maltotetraose), EC 2.4.1.25
   Maltose + Maltotetraose -> D-Glucose + Maltopentaose  (cytosol)
   Genes: WP_027251554.1

15. Maltooligosyltrehalose synthase (maltotetraose)
   Maltotetraose -> Maltosyltrehalose  (cytosol)

16. Maltooligosyltrehalose trehalohydrolase (maltosyltrehalose)
   H2O + Maltosyltrehalose -> Maltose + Trehalose  (cytosol)

17. Amylomaltase (maltotriose), EC 2.4.1.25
   Maltose + Maltotriose -> D-Glucose + Maltotetraose  (cytosol)
   Genes: WP_027251554.1

18. Alpha,alpha-trehalase, EC 3.2.1.28
   H2O + Trehalose -> 2 D-Glucose  (cytosol)

19. Alpha-amylase (periplasm)
   1,4-alpha-D-glucan -> Maltohexaose  (periplasm)
   Genes: WP_081669206.1

20. Arbutin 6-phosphate glucohydrolase, EC 3.2.1.86
   Arbutin 6-phosphate + H2O -> D-Glucose 6-phosphate + Hydroquinone  (cytosol)
   Genes: WP_027252562.1

21. N-acetylmuramate 6-phosphate hydrolase, EC 4.2.1.126
   N-acetylmuramate 6-phosphate + H2O -> N-Acetyl-D-glucosamine 6-phosphate + D-Lactate  (cytosol)
   Genes: WP_036758547.1

22. N-acetylglucosamine-6-phosphate deacetylase, EC 3.5.1.25
   N-Acetyl-D-glucosamine 6-phosphate + H2O -> Acetate + D-Glucosamine 6-phosphate  (cytosol)
   Genes: WP_027252648.1

23. Glucosamine-6-phosphate deaminase, EC 3.5.99.6
   D-Glucosamine 6-phosphate + H2O -> D-Fructose 6-phosphate + Ammonium  (cytosol)
   Genes: WP_027252647.1

24. Alcohol dehydrogenase (glycerol), EC 1.1.1.72
   D-Glyceraldehyde + H+ + NADH <-> Glycerol + NAD+  (cytosol)
   Genes: WP_027251175.1 or WP_027254199.1 or WP_036759705.1

25. Glycerol kinase, EC 2.7.1.30
   ATP + Glycerol -> ADP + Glycerol 3-phosphate + H+  (cytosol)
   Genes: WP_027250605.1

26. Glycerol-3-phosphate dehydrogenase (NADP), EC 1.1.1.94
   Glycerol 3-phosphate + NADP+ <-> Dihydroxyacetone phosphate + H+ + NADPH  (cytosol)
   Genes: WP_027250589.1

27. Tagatose-bisphosphate aldolase, EC 4.1.2.40
   D-Tagatose 1,6-biphosphate <-> Dihydroxyacetone phosphate + Glyceraldehyde 3-phosphate  (cytosol)

28. Alcohol dehydrogenase (butanol), EC 1.1.1, 1.1.1.-
   NAD+ + Butanol <-> Butanal + H+ + NADH  (cytosol)
   Genes: WP_027251175.1

29. Aldehyde dehydrogenase (propanal, NADP)
   H2O + NADP+ + Propanal -> 2 H+ + NADPH + Propionate (n-C3:0)  (cytosol)
   Genes: WP_027253297.1

30. Acetate-CoA ligase (ADP-forming), EC 6.2.1.13
   ATP + CoA + Propionate (n-C3:0) -> ADP + Phosphate + Propanoyl-CoA  (cytosol)
   Genes: WP_027254102.1

31. 2-methylcitrate synthase, EC 2.3.3.5
   H2O + Oxaloacetate + Propanoyl-CoA -> 2-Methylcitrate + CoA + H+  (cytosol)
   Genes: WP_051287688.1

32. 2-methylcitrate dehydratase, EC 4.2.1.79
   2-Methylcitrate -> Cis-2-Methylaconitate + H2O  (cytosol)
   Genes: WP_027250768.1

33. 2-methylisocitrate dehydratase, EC 4.2.1.99
   Cis-2-Methylaconitate + H2O <-> Methylisocitrate  (cytosol)
   Genes: WP_027252176.1 or WP_027253651.1

34. Methylisocitrate lyase, EC 4.1.3.30
   Methylisocitrate <-> Pyruvate + Succinate  (cytosol)
   Genes: WP_027250766.1

35. Phosphate acetyltransferase, EC 2.3.1.8
   Phosphate + Propanoyl-CoA -> CoA + Propanoyl phosphate  (cytosol)
   Genes: WP_027253843.1

36. Propionate kinase, EC 2.7.2.15
   ADP + Propanoyl phosphate <-> ATP + Propionate (n-C3:0)  (cytosol)
   Genes: WP_027251430.1

37. Allantoate amidohydrolase, EC 3.5.3.9
   Allantoate + 2 H+ + 2 H2O -> CO2 + 2 Ammonium + (-)-Ureidoglycolate  (cytosol)

38. L-fucose isomerase, EC 5.3.1.3
   D Arabinose <-> D-Ribulose  (cytosol)
   Genes: WP_027253551.1

39. L-arabinose isomerase, EC 5.3.1.4
   L-Arabinose <-> L-Ribulose  (cytosol)
   Genes: WP_027250902.1

40. L-ribulokinase (L-ribulose), EC 2.7.1.16
   ATP + L-Ribulose -> ADP + H+ + L-Ribulose 5-phosphate  (cytosol)
   Genes: WP_027250900.1

41. L-ribulose-phosphate 4-epimerase, EC 5.1.3.4
   L-Ribulose 5-phosphate <-> D-Xylulose 5-phosphate  (cytosol)
   Genes: WP_027250901.1

42. 3,5-cyclic-nucleotide phosphodiesterase
   H2O + Cyclic diguanosine monophosphate -> H+ + 5-Phosphoguanylyl(3->5)guanosine  (cytosol)
   Genes: WP_027251030.1 or WP_027251416.1 or WP_027253058.1 or WP_027253460.1 or WP_027253630.1 or WP_051288078.1 or WP_081669300.1

43. Diacetylchitobiose-6-phosphate hydrolase
   Diacetylchitobiose-6-phosphate + H2O -> N-Acetyl-D-glucosamine + N-Acetyl-D-glucosamine 6-phosphate  (cytosol)

44. 2-dehydro-3-deoxygluconokinase, EC 2.7.1.45
   2-Dehydro-3-deoxy-D-gluconate + ATP -> 2-Dehydro-3-deoxy-D-gluconate 6-phosphate + ADP + H+  (cytosol)
   Genes: WP_027252574.1

45. Fatty acid oxidation (Butanoyl-CoA )
   Butanoyl-CoA + FAD + H2O + NAD+ -> Acetoacetyl-CoA + FADH2 + H+ + NADH  (cytosol)
   Genes: WP_027251767.1 and WP_027253778.1

46. Beta-fructofuranosidase, EC 3.2.1.26
   H2O + Sucrose 6-phosphate -> D-Fructose + D-Glucose 6-phosphate  (cytosol)
   Genes: WP_027250699.1 or WP_027251056.1

47. Fructose-1-phosphate kinase, EC 2.7.1.56
   ATP + D-Fructose 1-phosphate -> ADP + D-Fructose 1,6-bisphosphate + H+  (cytosol)
   Genes: WP_051288069.1

48. Glycerol-2-phosphate phosphatase, EC 3.1.3.19
   Glycerol 2-phosphate + H2O -> Glycerol + Phosphate  (cytosol)
   Genes: WP_027252966.1

49. Aldose-1-epimerase, EC 5.1.3.3
   Beta D-Galactose -> D-Galactose  (periplasm)
   Genes: WP_036759418.1

50. Galactitol-1-phosphate dehydrogenase, EC 1.1.1.251, 1.1.1.
   Galactitol 1-phosphate + NAD+ <-> H+ + NADH + D-Tagatose 6-phosphate  (cytosol)

51. Phosphofructokinase, EC 2.7.1.56
   ATP + D-Tagatose 6-phosphate -> ADP + H+ + D-Tagatose 1,6-biphosphate  (cytosol)
   Genes: WP_027250596.1 or WP_051288069.1

52. Gluconokinase, EC 2.7.1.12
   ATP + D-Gluconate -> 6-Phospho-D-gluconate + ADP + H+  (cytosol)
   Genes: WP_027253165.1

53. Hexokinase (D-mannose:ATP), EC 2.7.1.7
   ATP + D-Mannose -> ADP + H+ + D-Mannose 6-phosphate  (cytosol)
   Genes: WP_027250963.1

54. Phosphomannomutase, EC 5.4.2.8
   D-Mannose 1-phosphate <-> D-Mannose 6-phosphate  (cytosol)
   Genes: WP_027252876.1 or WP_027254214.1

55. Hydroxypyruvate isomerase, EC 5.3.1.22
   Hydroxypyruvate <-> 2-Hydroxy-3-oxopropanoate  (cytosol)
   Genes: WP_027252422.1 or WP_027254287.1

56. Tartronate semialdehyde reductase, EC 1.1.1.60
   2-Hydroxy-3-oxopropanoate + H+ + NADH <-> (R)-Glycerate + NAD+  (cytosol)
   Genes: WP_027252421.1 or WP_081669354.1

57. Hydroxypyruvate reductase (NADH), EC 1.1.1.81
   H+ + Hydroxypyruvate + NADH -> (R)-Glycerate + NAD+  (cytosol)
   Genes: WP_027251800.1 or WP_027254120.1

58. Hydroxypyruvate reductase (NADPH), EC 1.1.1.81
   H+ + Hydroxypyruvate + NADPH -> (R)-Glycerate + NADP+  (cytosol)
   Genes: WP_027254120.1

59. B-galactosidase, EC 3.2.1.23
   H2O + Lactose -> D-Galactose + D-Glucose  (cytosol)
   Genes: WP_027252073.1

60. Galactokinase, EC 2.7.1.6
   ATP + D-Galactose <-> ADP + Alpha-D-Galactose 1-phosphate + H+  (cytosol)
   Genes: WP_027252075.1

61. Lactaldehyde dehydrogenase, EC 1.2.1.22
   H2O + L-Lactaldehyde + NAD+ -> 2 H+ + L-Lactate + NADH  (cytosol)
   Genes: WP_027251153.1 or WP_027253297.1 or WP_027253456.1

62. Lacaldehyde reductase (S-propane-1,2-diol forming), EC 1.1.1.77
   H+ + L-Lactaldehyde + NADH <-> (S)-Propane-1,2-diol + NAD+  (cytosol)
   Genes: WP_027251175.1

63. 2-Oxobutanoate formate lyase, EC 2.3.1.54
   2-Oxobutanoate + CoA -> Formate + Propanoyl-CoA  (cytosol)
   Genes: WP_027252913.1 or WP_027253126.1 or (WP_027252913.1 and WP_027252914.1) or (WP_027252913.1 and WP_027252914.1 and WP_027253126.1)

64. Phosphoglycolate phosphatase, EC 3.1.3.18
   2-Phosphoglycolate + H2O -> Glycolate + Phosphate  (cytosol)
   Genes: WP_027250641.1 or WP_027252105.1 or WP_027254259.1 or WP_051288292.1

65. Glycolate oxidase
   Glycolate + Ubiquinone-8 -> Glyoxylate + Ubiquinol-8  (cytosol)
   Genes: WP_027251838.1

66. Glycolate oxidase
   Glycolate + Menaquinone 8 -> Glyoxylate + Menaquinol 8  (cytosol)
   Genes: WP_027251838.1

67. Glycolate oxidase
   2-Demethylmenaquinone 8 + Glycolate -> 2-Demethylmenaquinol 8 + Glyoxylate  (cytosol)
   Genes: WP_027251838.1

68. Phosphopentomutase, EC 5.4.2, 5.4.2.2, 5.4.2.7
   Alpha-D-Ribose 1-phosphate <-> Alpha-D-Ribose 5-phosphate  (cytosol)
   Genes: WP_027253043.1 or WP_027254214.1

69. Phosphopentomutase 2 (deoxyribose), EC 5.4.2.7
   2-Deoxy-D-ribose 1-phosphate <-> 2-Deoxy-D-ribose 5-phosphate  (cytosol)
   Genes: WP_027253043.1

70. Deoxyribose-phosphate aldolase, EC 4.1.2.4
   2-Deoxy-D-ribose 5-phosphate -> Acetaldehyde + Glyceraldehyde 3-phosphate  (cytosol)
   Genes: WP_027253045.1

71. Aldehyde dehydrogenase (acetaldehyde, NAD), EC 1.2.1.5
   Acetaldehyde + H2O + NAD+ -> Acetate + 2 H+ + NADH  (cytosol)
   Genes: WP_027251153.1 or WP_027253297.1

72. Aldehyde dehydrogenase (acetaldehyde, NADP), EC 1.2.1.5
   Acetaldehyde + H2O + NADP+ -> Acetate + 2 H+ + NADPH  (cytosol)
   Genes: WP_027253297.1

73. Ribokinase, EC 2.7.1.15
   ATP + D-Ribose -> ADP + H+ + Alpha-D-Ribose 5-phosphate  (cytosol)
   Genes: WP_027254179.1

74. Sucrose hydrolyzing enzyme, EC 3.2.1.48
   H2O + Sucrose -> D-Fructose + D-Glucose  (cytosol)
   Genes: WP_027250699.1 or WP_027251056.1

75. Taurine dioxygenase, EC 1.14.11.17
   2-Oxoglutarate + O2 + Taurine -> Aminoacetaldehyde + CO2 + H+ + Sulfite + Succinate  (cytosol)
   Genes: WP_036758846.1

76. Trehalose-6-phosphate hydrolase, EC 3.2.1.93
   H2O + Alpha,alpha'-Trehalose 6-phosphate -> D-Glucose 6-phosphate + D-Glucose  (cytosol)
   Genes: WP_027252617.1

77. UDP-N-acetyl-D-galactosamine pyrophosphohydrolase (periplasm), EC 3.6.1.45
   H2O + UDP-N-acetyl-D-galactosamine -> N-Acetyl-D-galactosamine 1-phosphate + 2 H+ + UMP  (periplasm)
   Genes: WP_027253827.1

78. UDP-N-acetyl-D-glucosamine pyrophosphohydrolase (periplasm), EC 3.6.1.45
   H2O + UDP-N-acetyl-D-glucosamine -> N-Acetyl-D-glucosamine 1-phosphate + 2 H+ + UMP  (periplasm)
   Genes: WP_027253827.1

79. UDPgalactose pyrophosphohydrolase, EC 3.6.1.45
   H2O + UDPgalactose -> Alpha-D-Galactose 1-phosphate + 2 H+ + UMP  (periplasm)
   Genes: WP_027253827.1

80. UDPglucose pyrophosphohydrolase, EC 3.6.1.9
   H2O + UDPglucose -> D-Glucose 1-phosphate + 2 H+ + UMP  (periplasm)
   Genes: WP_027253827.1

81. UDP-D-glucuronate pyrophosphohydrolase (periplasm)
   H2O + UDP-D-glucuronate -> D-Glucuronate 1-phosphate + 2 H+ + UMP  (periplasm)
   Genes: WP_027253827.1

82. 3-methyl-2-oxopentanoate dehydrogenase (ferredoxin)
   (S)-3-Methyl-2-oxopentanoate + CoA + Ferredoxin (oxidized form 4:2) <-> CO2 + H+ + 2-Methylbutanoyl-CoA + Ferredoxin (reduced form 4:2)  (cytosol)

83. Xylose isomerase, EC 5.3.1.5
   D-Xylose <-> D-Xylulose  (cytosol)
   Genes: WP_027251188.1

84. Xylulokinase, EC 2.7.1.17
   ATP + D-Xylulose -> ADP + H+ + D-Xylulose 5-phosphate  (cytosol)
   Genes: WP_027250900.1 or WP_027251191.1

85. L-xylulokinase, EC 2.7.1.53
   ATP + L-Xylulose -> ADP + H+ + L-Xylulose 5-phosphate  (cytosol)
   Genes: WP_027250900.1 or WP_027251176.1

86. L-xylulose 5-phosphate 3-epimerase, EC 5.1.3.22
   L-Xylulose 5-phosphate -> L-Ribulose 5-phosphate  (cytosol)
   Genes: WP_027250901.1

87. Gamma-glutamyl-gamma aminobutyric acid dehydrogenase, EC 1.2.1.-
   Gamma-glutamyl-gamma-butyraldehyde + H2O + NADP+ <-> Gamma-glutamyl-gamma aminobutyric acid + 2 H+ + NADPH  (cytosol)
   Genes: WP_027251153.1

88. Gamma-glutamyl-gamma-aminobutyric acid hydrolase, EC 3.5.1.94
   Gamma-glutamyl-gamma aminobutyric acid + H2O -> 4-Aminobutanoate + L-Glutamate  (cytosol)
   Genes: WP_027251151.1

89. Gamma glutamyl putrescine synthase, EC 6.3.1.11
   ATP + L-Glutamate + Putrescine -> ADP + Gamma-glutamyl-putrescine + H+ + Phosphate  (cytosol)
   Genes: WP_027251150.1

90. Gamma glutamyl putrescine oxidase
   Gamma-glutamyl-putrescine + H2O + O2 -> Gamma-glutamyl-gamma-butyraldehyde + Hydrogen peroxide + Ammonium  (cytosol)
   Genes: WP_027251154.1

Genes: WP_027253708.1, WP_081669206.1, WP_027252562.1, WP_027254102.1, WP_036758547.1, WP_027252648.1, WP_027251175.1, WP_027254199.1, WP_036759705.1, WP_027251153.1, WP_027253297.1, WP_027251554.1, WP_027253551.1, WP_027250902.1, WP_027251030.1, WP_027251416.1, WP_027253058.1, WP_027253460.1, WP_027253630.1, WP_051288078.1, WP_081669300.1, WP_027252574.1, WP_027253045.1, WP_027251767.1, WP_027253778.1, WP_027250699.1, WP_027251056.1, WP_051288069.1, WP_027252966.1, WP_027250589.1, WP_027252647.1, WP_027252075.1, WP_036759418.1, WP_027251151.1, WP_027251154.1, WP_027251150.1, WP_027251838.1, WP_027250605.1, WP_027253165.1, WP_027250963.1, WP_027250700.1, WP_027252422.1, WP_027254287.1, WP_027251800.1, WP_027254120.1, WP_027252073.1, WP_027253456.1, WP_027254110.1, WP_027250768.1, WP_027250766.1, WP_051287688.1, WP_027252176.1, WP_027253651.1, WP_081669208.1, WP_027252913.1, WP_027253126.1, WP_027252914.1, WP_027250596.1, WP_027250641.1, WP_027252105.1, WP_027254259.1, WP_051288292.1, WP_027252127.1, WP_027252638.1, WP_027252876.1, WP_027254214.1, WP_027251430.1, WP_027253043.1, WP_027253843.1, WP_027254179.1, WP_027250900.1, WP_027250901.1, WP_036758846.1, WP_027252617.1, WP_027252421.1, WP_081669354.1, WP_027253827.1, WP_027251367.1, WP_027254288.1, WP_027252074.1, WP_027251188.1, WP_027251191.1, WP_027251176.1

Subsystem: Alternate Carbon Metabolism